Pathway: Arginine biosynthesis - Flavobacterium kingsejongi
KEGG pathway fki00220
Organism: Flavobacterium kingsejongi (Prokaryotes > Bacteria > Bacteroidota > Flavobacterium)
The steps and any description are KEGG's general ones. This genome's genes are matched to them by orthology.
Class: Metabolism > Amino acid metabolism

Arginine biosynthesis, glutamate => acetylcitrulline => arginine (module M00845, partly present):
Step 1: L-Glutamate => N-Acetyl-L-glutamate. Reaction R00259. No gene is listed for this step.
Step 2: N-Acetyl-L-glutamate => N-Acetyl-L-glutamate 5-phosphate. ATP + N-Acetyl-L-glutamate <=> ADP + N-Acetyl-L-glutamate 5-phosphate (R02649, EC 2.7.2.8). Catalysed by acetylglutamate kinase: FK004_15295.
Step 3: N-Acetyl-L-glutamate 5-phosphate => N-Acetyl-L-glutamate 5-semialdehyde. N-Acetyl-L-glutamate 5-semialdehyde + Orthophosphate + NADP+ <=> N-Acetyl-L-glutamate 5-phosphate + NADPH + H+ (R03443, EC 1.2.1.38). Catalysed by N-acetyl-gamma-glutamyl-phosphate reductase: FK004_15280.
Step 4: N-Acetyl-L-glutamate 5-semialdehyde => N-Acetylornithine. N-Acetylornithine + 2-Oxoglutarate <=> N-Acetyl-L-glutamate 5-semialdehyde + L-Glutamate (R02283, EC 2.6.1.11). Catalysed by acetylornithine/N-succinyldiaminopimelate aminotransferase: FK004_15285, FK004_10915.
Step 5: N-Acetylornithine + Carbamoyl phosphate => N-Acetyl-L-citrulline. Reaction R07245. No gene is listed for this step.
Step 6: N-Acetyl-L-citrulline => L-Citrulline. N-Acetyl-L-citrulline + H2O <=> Acetate + L-Citrulline (R09107, EC 3.5.1.16). Catalysed by acetylornithine deacetylase: FK004_15300.
Step 7: L-Citrulline + L-Aspartate => N-(L-Arginino)succinate. ATP + L-Citrulline + L-Aspartate <=> AMP + Diphosphate + N-(L-Arginino)succinate (R01954, EC 6.3.4.5). Catalysed by argininosuccinate synthase: FK004_15275.
Step 8: N-(L-Arginino)succinate => L-Arginine + Fumarate. N-(L-Arginino)succinate <=> Fumarate + L-Arginine (R01086, EC 4.3.2.1). Catalysed by argininosuccinate lyase: FK004_15305.

Ornithine-ammonia cycle (module M00978, partly present):
Step 1: Ammonia => L-Glutamine. ATP + L-Glutamate + Ammonia <=> ADP + Orthophosphate + L-Glutamine (R00253, EC 6.3.1.2). Catalysed by glutamine synthetase: FK004_10460.
Step 2: L-Glutamine => Carbamoyl phosphate. 2 ATP + L-Glutamine + HCO3- + H2O <=> 2 ADP + Orthophosphate + L-Glutamate + Carbamoyl phosphate (R00575, EC 6.3.5.5). Catalysed by carbamoyl-phosphate synthase large subunit: FK004_18905; carbamoyl-phosphate synthase small subunit: FK004_08855.
Step 3: Carbamoyl phosphate => L-Citrulline. Reaction R01398. No gene is listed for this step.
Step 4: L-Citrulline => N-(L-Arginino)succinate. Reaction R01954 (FK004_15275), as in step 7 of module M00845.
Step 5: N-(L-Arginino)succinate => L-Arginine. Reaction R01086 (FK004_15305), as in step 8 of module M00845.
Step 6: L-Arginine => CO2 + Ammonia. Reaction R13308. No gene is listed for this step.

Further reactions:
  N-Acetylornithine => L-Ornithine. N-Acetylornithine + H2O <=> Acetate + L-Ornithine (R00669, EC 3.5.1.16). Catalysed by acetylornithine deacetylase: FK004_15300.
  L-Glutamate <=> Ammonia. L-Glutamate + NADP+ + H2O <=> 2-Oxoglutarate + Ammonia + NADPH + H+ (R00248, EC 1.4.1.4). Catalysed by glutamate dehydrogenase (NADP+): FK004_03840.
  L-Glutamine => Ammonia. L-Glutamine + H2O <=> L-Glutamate + Ammonia (R00256, EC 6.3.5.5). Catalysed by carbamoyl-phosphate synthase large subunit: FK004_18905; carbamoyl-phosphate synthase small subunit: FK004_08855.
  2-Oxoglutarate => L-Glutamate. L-Aspartate + 2-Oxoglutarate <=> Oxaloacetate + L-Glutamate (R00355, EC 2.6.1.1). Catalysed by aspartate aminotransferase: FK004_01390, FK004_17065.
